Cysteine biosynthesis in Miniphocaeibacter halophilus AMB 01

Genome GCF_016458825.1 (Tissierellia); 2 of 8 orthologous groups present.

- CysE, Serine acetyltransferase (COG1045; EC 2.3.1.30): JFY71_RS05055 (WP_243661957.1, 182 aa)
- CysK, Cysteine synthase (COG0031; EC 2.5.1.47): JFY71_RS07125 (WP_243660120.1, 308 aa), JFY71_RS07270 (WP_243660149.1, 498 aa)
Not found in this genome: CysN (COG2895), MET3 (COG2046), CysC (COG0529), CysH (COG0175), CysJ (COG0369), CysI (COG0155)
